AGORA2 Proteus vulgaris NCTC10376: Pentose and glucuronate interconversions
Organism: Proteus vulgaris NCTC10376
3 reactions and 3 genes.
Reactions are grouped by the subsystem they have in other AGORA2 strains.

1. arabinose-5-phosphate isomerase (A5PISO), EC 5.3.1.13
   D-ribulose 5-phosphate(2-) <=> D-Arabinose 5-phosphate  (cytoplasm)
   Genes: Proteus_vulgaris_NCTC10376__.RAST.CDS.1584

2. 2-dehydro-3-deoxygluconokinase (DDGLK), EC 2.7.1.178, 2.7.1.45
   2-Dehydro-3-deoxy-D-gluconate + ATP => 2-Dehydro-3-deoxy-D-gluconate 6-phosphate + ADP + H+  (cytoplasm)
   Genes: Proteus_vulgaris_NCTC10376__.RAST.CDS.3042

3. xylose isomerase (XYLI1), EC 5.3.1.5
   aldehydo-D-xylose <=> D-xylulose  (cytoplasm)
   Genes: Proteus_vulgaris_NCTC10376__.RAST.CDS.4143

Genes: Proteus_vulgaris_NCTC10376__.RAST.CDS.1584, Proteus_vulgaris_NCTC10376__.RAST.CDS.3042, Proteus_vulgaris_NCTC10376__.RAST.CDS.4143